Betaine biosynthesis via choline pathway in Nitratireductor pacificus pht-3B

Class: Amine and polyamine biosynthesis. Proteins placed by automatic annotation (unreviewed entries).

Sub-pathway: betaine from betaine aldehyde
Step 1 of 1: betaine-aldehyde dehydrogenase (EC 1.2.1.8); choline dehydrogenase (EC 1.1.99.1). Genes: betA (NA2_05773, K2MGJ8)
  betaine aldehyde + NAD(+) + H2O = glycine betaine + NADH + 2 H(+) [RHEA:15305]
  choline + A = betaine aldehyde + AH2 [RHEA:17433]
Step 1 of 1: betaine-aldehyde dehydrogenase (EC 1.2.1.8). Genes: betB (NA2_05778, K2MCE0)
  betaine aldehyde + NAD(+) + H2O = glycine betaine + NADH + 2 H(+) [RHEA:15305]
  betaine aldehyde + NADP(+) + H2O = glycine betaine + NADPH + 2 H(+) [RHEA:30067]

Not placed at a step:
Other members. Genes: betI (NA2_05768, K2LQ16)
